Organism: Parerythrobacter jejuensis. Proteins placed by automatic annotation (unreviewed entries).

Sub-pathway: succinyl-CoA from propanoyl-CoA
Step 1 of 3: propionyl-CoA carboxylase (EC 6.4.1.3). Genes: GRI94_09910 (A0A845AT12)
  propanoyl-CoA + hydrogencarbonate + ATP = (S)-methylmalonyl-CoA + ADP + phosphate + H(+) [RHEA:23720]

Pathway: propanoyl-CoA degradation (metabolic intermediate metabolism) in Parerythrobacter jejuensis.
